MapMan bin: Protein modification > S-nitrosylation
Species: Carpinus fangiana
Database: MapMan bin assignment (PLAZA 5.0)
Identifier: 18.7
Parent bin: Protein modification
Child terms with annotated genes: Protein modification > S-nitrosylation > S-nitrosoglutathione reductase (GSNOR) (1); Protein modification > S-nitrosylation > protein-S-nitrosothiol reductase (TRX5) (2)

Protein modification > S-nitrosylation > S-nitrosoglutathione reductase (GSNOR) (1):
- Cfa002498

Protein modification > S-nitrosylation > protein-S-nitrosothiol reductase (TRX5) (2):
Cfa006920, Cfa013887
